Carbohydrate-active enzymes of one genome, by CAZy family (locus or protein name [GenBank protein]).
Glycoside Hydrolases (GH) in 37 proteins; GlycosylTransferases (GT) in 27 proteins; Polysaccharide Lyases (PL) in 1 proteins; Carbohydrate Esterases (CE) in 3 proteins; Carbohydrate-Binding Modules (CBM) in 6 proteins

GH1
  PXT33_003720 [XBA11008.1]
  PXT33_003660 (fragment) [XBA10997.1]
  PXT33_013040 [XBA10041.1]
  PXT33_002545 [XBA10788.1]
  PXT33_001435 [XBA10589.1]
  PXT33_010105 [XBA09509.1]
GH2
  PXT33_002690 [XBA10817.1]
  PXT33_013825 [XBA10169.1]
  PXT33_011870 [XBA09834.1]
  PXT33_008725 [XBA09267.1]
  PXT33_011885 (UidA) [XBA09836.1]
GH4
  PXT33_001085 [XBA10526.1]
GH13
  PXT33_006660 [XBA11506.1]
  PXT33_011095 [XBA09692.1]
  PXT33_012570 [XBA09953.1]
GH23
  PXT33_007540 [XBA09047.1]
GH25
  PXT33_002215 [XBA10731.1]
GH28
  PXT33_012750 [XBA09986.1]
  PXT33_005850 [XBA11357.1]
GH31
  PXT33_006085 [XBA11401.1]
  PXT33_005165 [XBA11244.1]
  PXT33_007485 [XBA09037.1]
GH32
  PXT33_012525 [XBA09945.1]
GH77
  PXT33_009315 (MalQ) [XBA09369.1]
  PXT33_000285 (MalQ) [XBA10383.1]
  PXT33_000420 (fragment) [XBA10407.1]
GH94
  PXT33_003650 [XBA10995.1]
GH105
  PXT33_012755 [XBA09987.1]
GH106
  PXT33_013035 [XBA10040.1]
GH112
  PXT33_005965 (GnpA) [XBA11378.1]
GH154
  PXT33_011875 [XBA09835.1]
GH172
  PXT33_012880 [XBA10011.1]
GH190
  PXT33_006530 (fragment) [XBA11481.1]
  PXT33_006565 (fragment) [XBA11488.1]
GT2
  PXT33_003865 [XBA11033.1]
  PXT33_005020 [XBA11223.1]
  PXT33_003760 [XBA11014.1]
  PXT33_003780 [XBA11018.1]
  PXT33_000800 (fragment) [XBA10472.1]
  PXT33_000090 [XBA10345.1]
  PXT33_000805 [XBA10473.1]
  PXT33_014415 [XBA10280.1]
  PXT33_001310 [XBA10566.1]
  PXT33_011215 [XBA09716.1]
  PXT33_000810 [XBA10474.1]
  PXT33_001305 [XBA10565.1]
  PXT33_001320 [XBA10568.1]
GT2+GT2
  PXT33_011220 [XBA09717.1]
  PXT33_002370 [XBA10756.1]
GT4
  PXT33_002480 [XBA10775.1]
  PXT33_010145 (fragment) [XBA09517.1]
  PXT33_010150 (fragment) [XBA09518.1]
GT5
  PXT33_014295 [XBA10259.1]
GT14
  PXT33_001210 [XBA10546.1]
GT28
  PXT33_002740 (MurG) [XBA10827.1]
GT35
  PXT33_006665 [XBA11507.1]
  PXT33_000430 [XBA10409.1]
GT51
  PXT33_003610 [XBA10987.1]
  PXT33_009570 [XBA09416.1]
GT119
  PXT33_002735 [XBA10826.1]
  PXT33_003530 [XBA10972.1]
PL33
  PXT33_011915 [XBA09842.1]
CE4
  PXT33_007555 [XBA09050.1]
CE8
  PXT33_002080 [XBA10708.1]
CE9
  PXT33_013120 (NagA) [XBA10057.1]
CBM13
  PXT33_002200 [XBA10728.1]
  PXT33_010205 [XBA09528.1]
CBM48+GH13
  PXT33_014310 (GlgB) [XBA10262.1]
  PXT33_011100 (GlgB) [XBA09693.1]
  PXT33_001750 (PulA) [XBA10649.1]
CBM50
  PXT33_006830 [XBA11537.1]

Together, these records describe Faecalibacterium taiwanense HLW78.